Valine, leucine, and isoleucine metabolism in Streptomyces collinus Tu 365
Subsystem of EMBL GEMs Streptomyces collinus Tu 365, a genome-scale metabolic model of Streptomyces collinus Tu 365. It holds 20 reactions and 18 genes.
The model file names no subsystems; reactions are grouped by the subsystem or pathway that their identifiers have in BiGG, VMH, KEGG or MetaCyc, so a group may be only a fragment of its pathway.

- H2O + (S)-3-Hydroxyisobutyryl-CoA → CoA + H+ + 3-Hydroxy-2-methylpropanoate in the cytosol. 3-hydroxyisobutyryl-CoA hydrolase (EC 3.1.2.4), encoded by WP_020938029.1.
- NAD+ + 3-Hydroxy-2-methylpropanoate → H+ + NADH + (S)-Methylmalonate semialdehyde in the cytosol. 3-hydroxyisobutyrate dehydrogenase (EC 1.1.1.35), no gene assigned.
- H+ + 2 Pyruvate → (S)-2-Acetolactate + CO2 in the cytosol. Acetolactate synthase (EC 2.2.1.6), encoded by WP_020942403.1 and WP_043476471.1.
- (R)-2,3-Dihydroxy-3-methylbutanoate + NADP+ ⇌ (S)-2-Acetolactate + H+ + NADPH in the cytosol. Ketol-acid reductoisomerase (2,3-dihydroxy-3-methylbutanoate) (EC 1.1.1.86), encoded by WP_020942404.1.
- O2 + 2 Isobutyryl-CoA → 2 H2O + 2 2-Methylprop-2-enoyl-CoA in the cytosol. Acyl CoA dehydrogenase  isobutyryl CoA (EC 1.3.99.2), encoded by WP_020937420.1 or WP_020940221.1 or WP_020943556.1.
- (R)-2,3-Dihydroxy-3-methylbutanoate → 3-Methyl-2-oxobutanoate + H2O in the cytosol. Dihydroxy-acid dehydratase (2,3-dihydroxy-3-methylbutanoate) (EC 4.2.1.9), encoded by WP_020941454.1 or WP_043477943.1.
- 3-Methyl-2-oxobutanoate + Acetyl-CoA + H2O → 3-Carboxy-3-hydroxy-4-methylpentanoate + CoA + H+ in the cytosol. 2-isopropylmalate synthase (EC 2.3.3.13), encoded by WP_020939900.1 or WP_020942420.1.
- 2-Isopropylmaleate + H2O ⇌ 3-Carboxy-3-hydroxy-4-methylpentanoate in the cytosol. 2-isopropylmalate hydratase (EC 4.2.1.33), encoded by WP_020942441.1 and WP_020942442.1.
- H2O + NAD+ + L-Valine ⇌ 3-Methyl-2-oxobutanoate + H+ + NADH + Ammonium in the cytosol. Valine dehydrogenase (EC 1.4.1.23, 1.4.1.9), encoded by WP_020940946.1.
- 2-Oxoglutarate + L-Valine ⇌ 3-Methyl-2-oxobutanoate + L-Glutamate in the cytosol. Valine transaminase (EC 2.6.1.6), encoded by WP_020938895.1 or WP_020942414.1.
- 2-Oxoglutarate + L-Isoleucine ⇌ (S)-3-Methyl-2-oxopentanoate + L-Glutamate in the cytosol. Isoleucine transaminase (EC 2.6.1.42), encoded by WP_020938895.1 or WP_020942414.1.
- 2-Oxoglutarate + L-Leucine ⇌ 4-Methyl-2-oxopentanoate + L-Glutamate in the cytosol. Leucine transaminase (EC 2.6.1.67), encoded by WP_020938895.1 or WP_020942414.1.
- H2O + L-Leucine + NAD+ ⇌ 4-Methyl-2-oxopentanoate + H+ + NADH + Ammonium in the cytosol. L leucine dehydrogenase (EC 1.4.1.9), encoded by WP_020940946.1.
- 3-Carboxy-2-hydroxy-4-methylpentanoate + NAD+ → 3-Carboxy-4-methyl-2-oxopentanoate + H+ + NADH in the cytosol. 3-isopropylmalate dehydrogenase (EC 1.1.1.85), encoded by WP_020942413.1.
- 3-Carboxy-4-methyl-2-oxopentanoate + H+ → 4-Methyl-2-oxopentanoate + CO2 in the cytosol. 2-Oxo-4-methyl-3-carboxypentanoate decarboxylation (EC 1.1.1.85), spontaneous (no gene).
- 3-Carboxy-2-hydroxy-4-methylpentanoate ⇌ 2-Isopropylmaleate + H2O in the cytosol. 3-isopropylmalate dehydratase (EC 4.2.1.33), encoded by WP_020942441.1 and WP_020942442.1.
- L-Threonine → 2-Oxobutanoate + Ammonium in the cytosol. L-threonine deaminase (EC 4.3.1.19), encoded by WP_020941890.1.
- 2-Oxobutanoate + H+ + Pyruvate → (S)-2-Aceto-2-hydroxybutanoate + CO2 in the cytosol. 2-aceto-2-hydroxybutanoate synthase (EC 2.2.1.6), no gene assigned.
- (S)-2-Aceto-2-hydroxybutanoate + H+ + NADPH ⇌ (R)-2,3-Dihydroxy-3-methylpentanoate + NADP+ in the cytosol. Ketol-acid reductoisomerase (2-Acetolactate) (EC 1.1.1.86), encoded by WP_020942404.1.
- (R)-2,3-Dihydroxy-3-methylpentanoate → (S)-3-Methyl-2-oxopentanoate + H2O in the cytosol. Dihydroxy-acid dehydratase (2,3-dihydroxy-3-methylpentanoate) (EC 4.2.1.9), encoded by WP_020941454.1 or WP_043477943.1.

Genes: WP_020938029.1, WP_020942403.1, WP_043476471.1, WP_020937420.1, WP_020940221.1, WP_020943556.1, WP_020941454.1, WP_043477943.1, WP_020938895.1, WP_020942414.1, WP_020942413.1, WP_020942441.1, WP_020942442.1, WP_020939900.1, WP_020942420.1, WP_020942404.1, WP_020940946.1, WP_020941890.1